# Protein biosynthesis > mRNA quality control > NMD Nonsense-Mediated Decay > eRF1-eRF3 aberrant mRNA detection complex

Organism: Zostera marina
Source: MapMan bin assignment (PLAZA 5.0)

Protein biosynthesis > mRNA quality control > NMD Nonsense-Mediated Decay > eRF1-eRF3 aberrant mRNA detection complex > component eRF1 (3):
Zosma04g16540, Zosma04g16510, Zosma04g16580

Protein biosynthesis > mRNA quality control > NMD Nonsense-Mediated Decay > eRF1-eRF3 aberrant mRNA detection complex > GTPase component eRF3 (1):
- Zosma03g26740

Identifier: 17.3.2.1
Parent bin: Protein biosynthesis > mRNA quality control > NMD Nonsense-Mediated Decay
Child terms with annotated genes: Protein biosynthesis > mRNA quality control > NMD Nonsense-Mediated Decay > eRF1-eRF3 aberrant mRNA detection complex > component eRF1 (3); Protein biosynthesis > mRNA quality control > NMD Nonsense-Mediated Decay > eRF1-eRF3 aberrant mRNA detection complex > GTPase component eRF3 (1)
